A KEGG organism pathway
Organism: Pediococcus pentosaceus ATCC 25745 (Prokaryotes > Bacteria > Bacilli > Pediococcus)
Projected from a reference pathway through KEGG orthologs, so not all of it need apply to this organism.

[Genes]
  PEPE_1426: DNA-directed RNA polymerase subunit beta [K03043; EC 2.7.7.6]
  PEPE_1425: DNA-directed RNA polymerase subunit beta' [K03046; EC 2.7.7.6]
  PEPE_1392: DNA-directed RNA polymerase subunit alpha [K03040; EC 2.7.7.6]
  PEPE_0826: DNA-directed RNA polymerase subunit omega [K03060; EC 2.7.7.6]
  PEPE_1572: DNA-directed RNA polymerase, delta subunit [K03048]

This pathway is RNA polymerase - Pediococcus pentosaceus ATCC 25745.
KEGG pathway ppe03020
Class: Genetic Information Processing > Transcription
